Amoebiasis - Ovis aries (sheep)
KEGG pathway oas05146
Organism: Ovis aries (sheep) (Eukaryotes > Animals > Mammals > Artiodactyla)
The steps and any description are KEGG's general ones. This genome's genes are matched to them by orthology.
Class: Human Diseases > Infectious disease: parasitic

Entamoeba histolytica, an extracellular protozoan parasite is a human pathogen that invades the intestinal epithelium. Infection occurs on ingestion of contaminated water and food. The pathogenesis of amoebiasis begins with parasite attachment and disruption of the intestinal mucus layer, followed by apoptosis of host epithelial cells. Intestinal tissue destruction causes severe dysentery and ulcerations in amoebic colitis. Several amoebic proteins such as lectins, cysteine proteineases, and amoebapores are associated with the invasion process. The parasite can cause extraintestinal infection like amoebic liver abscess by evading immune response.

## Interactions and regulation (reference wiring, genes placed by orthology)
- HSPB1 indirectly inhibits NFKB1/RELA.
- GNAQ group (GNAQ, GNA11, GNA14, GNA15) indirectly activates PLCB1 group (PLCB1, PLCB4, PLCB2, PLCB3).
- PLCB1 group activates PRKCA/PRKCB/PRKCG via Diacylglycerol.
- GNAS/GNAL/101102411 [GNAS] indirectly activates ADCY1.
- IL1B activates IL1R1/IL1R2.
- IL1R1/IL1R2 indirectly activates NFKB1/RELA.
- The complex of CD14 + TLR2/TLR4 indirectly activates NFKB1/RELA.
- ITGB2/ITGAM activates PIK3R2 group (PIK3R2, PIK3R1, PIK3R3, PIK3CB, PIK3CA, PIK3CD).
- PIK3R2 group indirectly activates Hydrogen peroxide.
- PRDX1 inhibits Hydrogen peroxide.
- 101103612 [SERPINB] group (101103612 [SERPINB], 101105297 [SERPINB], 101116548 [SERPINB], 114109616 [SERPINB]) inhibits 101121298 [CTSG]/101121553 [CTSG].

## Genes
- PIK3CB (101109759): phosphatidylinositol 4,5-bisphosphate 3-kinase catalytic subunit beta isoform [K00922; EC 2.7.1.153]
- PIK3CA (101110015): phosphatidylinositol 4,5-bisphosphate 3-kinase catalytic subunit alpha isoform [K00922; EC 2.7.1.153]
- PIK3CD (101117348): phosphatidylinositol 4,5-bisphosphate 3-kinase catalytic subunit delta isoform isoform X3 [K00922; EC 2.7.1.153]
- 101121298: cathepsin G-like [K01319; EC 3.4.21.20]
- 101121553: cathepsin G-like [K01319; EC 3.4.21.20]
- ARG1 (101122363): arginase-1 [K01476; EC 3.5.3.1]
- ARG2 (780468): arginase-2, mitochondrial [K01476; EC 3.5.3.1]
- CASP3 (443031): caspase-3 isoform X1 [K02187; EC 3.4.22.56]
- NFKB1 (101108228): nuclear factor NF-kappa-B p105 subunit isoform X2 [K02580]
- PIK3R2 (101111546): phosphatidylinositol 3-kinase regulatory subunit beta isoform X2 [K02649]
- PIK3R1 (101121455): phosphatidylinositol 3-kinase regulatory subunit alpha isoform X3 [K02649]
- PIK3R3 (101123247): phosphatidylinositol 3-kinase regulatory subunit gamma isoform X1 [K02649]
- PRKCA (101110074): protein kinase C alpha type isoform X1 [K02677; EC 2.7.11.13]
- TNF (443540): tumor necrosis factor [K03156]
- C8A (101102273): complement component C8 alpha chain isoform X1 [K03997]
- C8B (101102522): complement component C8 beta chain [K03998]
- C8G (114113848): complement component C8 gamma chain [K03999]
- C9 (101105026): complement component C9 [K04000]
- PRKACB (101108785): cAMP-dependent protein kinase catalytic subunit beta isoform X1 [K04345; EC 2.7.11.11]
- PRKACA (443094): cAMP-dependent protein kinase catalytic subunit alpha [K04345; EC 2.7.11.11]
- IL1R1 (101103054): interleukin-1 receptor type 1 isoform X1 [K04386]
- IL1R2 (101103308): interleukin-1 receptor type 2 isoform X3 [K04387]
- CD14 (443216): monocyte differentiation antigen CD14 precursor [K04391]
- HSPB1 (101115754): heat shock protein beta-1 [K04455]
- IL1B (443539): interleukin-1 beta precursor [K04519]
- 101102411: neuroendocrine secretory protein 55 [K04632]
- GNAS (101115640): guanine nucleotide-binding protein G(s) subunit alpha isoforms short isoform X5 [K04632]
- GNAL (101105461): guanine nucleotide-binding protein G(olf) subunit alpha isoform X1 [K04633]
- GNAQ (101112295): guanine nucleotide-binding protein G(q) subunit alpha [K04634]
- GNA11 (101119215): guanine nucleotide-binding protein subunit alpha-11 [K04635]
- GNA14 (101121067): guanine nucleotide-binding protein subunit alpha-14 isoform X1 [K04636]
- GNA15 (101118952): guanine nucleotide-binding protein subunit alpha-15 isoform X1 [K04637]
- IFNG (443396): interferon gamma precursor [K04687]
- RELA (101102191): transcription factor p65 [K04735]
- IL6 (443406): interleukin-6 precursor [K05405]
- IL12A (443064): interleukin-12 subunit alpha precursor [K05406]
- IL12B (443472): interleukin-12 subunit beta precursor [K05425]
- CSF2 (443400): granulocyte-macrophage colony-stimulating factor precursor [K05427]
- IL10 (443342): interleukin-10 precursor [K05443]
- 101104661: growth-regulated protein homolog gamma isoform X1 [K05505]
- 114108665: growth-regulated alpha protein [K05505]
- CXCL1 (443380): growth-regulated alpha protein precursor [K05505]
- LAMC1 (101105588): laminin subunit gamma-1 [K05635]
- LAMB1 (101105743): laminin subunit beta-1 isoform X1 [K05636]
- LAMA1 (101102692): laminin subunit alpha-1 isoform X1 [K05637]
- LAMA2 (101117424): laminin subunit alpha-2 isoform X1 [K05637]
- ACTN4 (101111737): alpha-actinin-4 isoform X1 [K05699]
- ACTN1 (101122194): alpha-actinin-1 isoform X2 [K05699]
- VCL (101121312): vinculin isoform X1 [K05700]
- FN1 (100216462): fibronectin isoform X4 [K05717]
- PTK2 (101120842): focal adhesion kinase 1 isoform X13 [K05725; EC 2.7.10.2]
- PLCB1 (101103585): 1-phosphatidylinositol 4,5-bisphosphate phosphodiesterase beta-1 isoform X1 [K05858; EC 3.1.4.11]
- PLCB4 (101106864): 1-phosphatidylinositol 4,5-bisphosphate phosphodiesterase beta-4 isoform X9 [K05858; EC 3.1.4.11]
- PLCB2 (101113074): 1-phosphatidylinositol 4,5-bisphosphate phosphodiesterase beta-2 isoform X1 [K05858; EC 3.1.4.11]
- PLCB3 (101116105): 1-phosphatidylinositol 4,5-bisphosphate phosphodiesterase beta-3 [K05858; EC 3.1.4.11]
- COL1A1 (443483): collagen alpha-1(I) chain [K06236]
- COL1A2 (443512): collagen alpha-2(I) chain [K06236]
- COL4A3 (101102790): collagen alpha-3(IV) chain isoform X1 [K06237]
- COL4A5 (101112706): collagen alpha-5(IV) chain [K06237]
- COL4A6 (101113128): collagen alpha-6(IV) chain isoform X2 [K06237]
- COL4A1 (101115552): collagen alpha-1(IV) chain [K06237]
- COL4A2 (101115805): collagen alpha-2(IV) chain isoform X1 [K06237]
- COL4A4 (101118172): collagen alpha-4(IV) chain isoform X1 [K06237]
- LAMA3 (101120460): laminin subunit alpha-3 isoform X6 [K06240]
- LAMA5 (101121444): laminin subunit alpha-5 [K06240]
- LAMA4 (101107969): laminin subunit alpha-4 isoform X2 [K06241]
- 101106719: laminin, beta 2 [K06243]
- 106991782: laminin, beta 2 [K06243]
- LAMB3 (101105176): laminin subunit beta-3 [K06244]
- LAMB4 (101106520): LOW QUALITY PROTEIN: laminin subunit beta-4 [K06245]
- LAMC2 (100216328): laminin subunit gamma-2 precursor [K06246]
- LAMC3 (101122429): laminin subunit gamma-3 isoform X1 [K06247]
- CD1D (100144424): antigen-presenting glycoprotein CD1d precursor [K06448]
- CD1 (100144425): T-cell surface glycoprotein CD1b-1 precursor [K06448]
- 101110103: T-cell surface glycoprotein CD1a-like [K06448]
- 101110634: T-cell surface glycoprotein CD1e, membrane-associated [K06448]
- 101111409: T-cell surface glycoprotein CD1a isoform X2 [K06448]
- 101114089: T-cell surface glycoprotein CD1b-2-like isoform X2 [K06448]
- 105614484: T-cell surface glycoprotein CD1b-2-like [K06448]
- 443423: T-cell surface glycoprotein CD1b-3 [K06448]
- 443441: T-cell surface glycoprotein CD1b-2 precursor [K06448]
- 443442: CD1 precursor [K06448]
- ITGAM (443217): integrin alpha-M precursor [K06461]
- ITGB2 (494433): integrin beta-2 precursor [K06464]
- 101113211: immunoglobulin heavy chain [K06856]
- RAB5A (100302084): ras-related protein Rab-5A [K07887]
- RAB5B (101112211): ras-related protein Rab-5B [K07888]
- RAB5C (101122039): ras-related protein Rab-5C [K07889]
- RAB7A (100145880): ras-related protein Rab-7a [K07897; EC 3.6.5.2]
- RAB7B (101115978): ras-related protein Rab-7b isoform X2 [K07898]
- ADCY1 (101117327): adenylate cyclase type 1 isoform X1 [K08041; EC 4.6.1.1]
- CXCL8 (443418): interleukin-8 precursor [K10030]
- TLR2 (554262): toll-like receptor 2 precursor [K10159]
- TLR4 (554263): toll-like receptor 4 precursor [K10160]
- MUC2 (780488): mucin-2 [K10955]
- NOS2 (443078): nitric oxide synthase, inducible isoform X2 [K13241; EC 1.14.13.39]
- PRDX1 (101120966): peroxiredoxin-1 isoform X2 [K13279; EC 1.11.1.24]
- TGFB1 (443417): transforming growth factor beta-1 proprotein precursor [K13375]
- TGFB2 (554322): transforming growth factor beta-2 proprotein isoform X2 [K13376]
- TGFB3 (554323): transforming growth factor beta-3 proprotein [K13377]
- 101103612: serpin B3-like isoform X2 [K13963]
- 101105297: serpin B10 isoform X1 [K13963]
- 101116548: serpin B6 isoform X1 [K13963]
- 114109616: serpin B6-like [K13963]
- PRKCB (101118410): protein kinase C beta type isoform X1 [K19662; EC 2.7.11.13]
- PRKCG (101116423): protein kinase C gamma type [K19663; EC 2.7.11.13]
- COL3A1 (100101231): collagen alpha-1(III) chain [K19720]
